Glutathione biosynthesis in Prunus persica

Class: Sulfur metabolism. Proteins placed by automatic annotation (unreviewed entries).

Sub-pathway: glutathione from L-cysteine and L-glutamate
Step 1 of 2: glutamate--cysteine ligase (EC 6.3.2.2). Genes: PRUPE_5G099600 (A0A251P6A2)
  L-cysteine + L-glutamate + ATP = gamma-L-glutamyl-L-cysteine + ADP + phosphate + H(+) [RHEA:13285]
Step 2 of 2: glutathione synthase (EC 6.3.2.3). Genes: PRUPE_6G331000 (M5WHF4)
  gamma-L-glutamyl-L-cysteine + glycine + ATP = glutathione + ADP + phosphate + H(+) [RHEA:13557]

Not placed at a step:
Other members. Genes: PRUPE_5G099700 (M5WP73)
